Glycogen biosynthesis in Lederbergia galactosidilytica

Class: Glycan biosynthesis. Proteins placed by automatic annotation (unreviewed entries).

Member: glucose-1-phosphate adenylyltransferase (EC 2.7.7.27). Genes: glgC (ABB05_19440, A0A177ZI54)
  alpha-D-glucose 1-phosphate + ATP + H(+) = ADP-alpha-D-glucose + diphosphate [RHEA:12120]
Member: starch synthase (EC 2.4.1.21). Genes: glgA (ABB05_19450, A0A177ZH96)
  [(1->4)-alpha-D-glucosyl](n) + ADP-alpha-D-glucose = [(1->4)-alpha-D-glucosyl](n+1) + ADP + H(+) [RHEA:18189]
Other members. Genes: glgB (ABB05_19435, A0A177ZIM5)
